A KEGG organism pathway
Organism: Stutzerimonas degradans (Prokaryotes > Bacteria > other Gammaproteobacteria > Stutzerimonas)
Derived from the reference map by orthology, which does not show that the pathway is active here.

Reaction sequence 1
(1) D-Fructose 6-phosphate => D-Glucosamine 6-phosphate. L-Glutamine + D-Fructose 6-phosphate <=> L-Glutamate + D-Glucosamine 6-phosphate (R00768, EC 2.6.1.16). Catalysed by glutamine---fructose-6-phosphate transaminase (isomerizing): glmS (GOM96_10360).
(2) D-Glucosamine 6-phosphate <=> alpha-D-Glucosamine 1-phosphate. alpha-D-Glucosamine 1-phosphate <=> D-Glucosamine 6-phosphate (R02060, EC 5.4.2.10). Catalysed by phosphoglucosamine mutase: glmM (GOM96_07065).
(3) alpha-D-Glucosamine 1-phosphate => N-Acetyl-alpha-D-glucosamine 1-phosphate. Acetyl-CoA + alpha-D-Glucosamine 1-phosphate <=> CoA + N-Acetyl-alpha-D-glucosamine 1-phosphate (R05332, EC 2.3.1.157). Catalysed by bifunctional UDP-N-acetylglucosamine pyrophosphorylase / glucosamine-1-phosphate N-acetyltransferase: glmU (GOM96_10370).
(4) N-Acetyl-alpha-D-glucosamine 1-phosphate => UDP-N-acetyl-alpha-D-glucosamine. UTP + N-Acetyl-alpha-D-glucosamine 1-phosphate <=> Diphosphate + UDP-N-acetyl-alpha-D-glucosamine (R00416, EC 2.7.7.23). Catalysed by bifunctional UDP-N-acetylglucosamine pyrophosphorylase / glucosamine-1-phosphate N-acetyltransferase: glmU.
(5) UDP-N-acetyl-alpha-D-glucosamine => UDP-N-acetyl-3-(1-carboxyvinyl)-D-glucosamine. Phosphoenolpyruvate + UDP-N-acetyl-alpha-D-glucosamine <=> UDP-N-acetyl-3-(1-carboxyvinyl)-D-glucosamine + Orthophosphate (R00660, EC 2.5.1.7). Catalysed by UDP-N-acetylglucosamine 1-carboxyvinyltransferase: murA (GOM96_14580).
(6) UDP-N-acetyl-3-(1-carboxyvinyl)-D-glucosamine => UDP-N-acetylmuramate. UDP-N-acetylmuramate + NAD+ <=> UDP-N-acetyl-3-(1-carboxyvinyl)-D-glucosamine + NADH + H+ (R03191, EC 1.3.1.98). Catalysed by UDP-N-acetylmuramate dehydrogenase: murB (GOM96_05135). Alternatively: UDP-N-acetylmuramate + NADP+ <=> UDP-N-acetyl-3-(1-carboxyvinyl)-D-glucosamine + NADPH + H+ (R03192, EC 1.3.1.98). Catalysed by UDP-N-acetylmuramate dehydrogenase: murB.

Reaction sequence 2
(1) 1,6-Anhydro-N-acetyl-beta-muramate => N-Acetylmuramic acid 6-phosphate. ATP + 1,6-Anhydro-N-acetyl-beta-muramate + H2O <=> ADP + N-Acetylmuramic acid 6-phosphate (R12755, EC 2.7.1.170). Catalysed by anhydro-N-acetylmuramic acid kinase: GOM96_13025.
(2) N-Acetylmuramic acid 6-phosphate => N-Acetylmuramate. N-Acetylmuramic acid 6-phosphate + H2O <=> N-Acetylmuramate + Orthophosphate (R11785, EC 3.1.3.105). Catalysed by N-acetyl-D-muramate 6-phosphate phosphatase: mupP (GOM96_17920).
(3) N-Acetylmuramate => N-Acetylmuramic acid alpha-1-phosphate. N-Acetylmuramate + ATP <=> N-Acetylmuramic acid alpha-1-phosphate + ADP (R11024, EC 2.7.1.221). Catalysed by N-acetylmuramate 1-kinase: GOM96_12890.
(4) N-Acetylmuramic acid alpha-1-phosphate => UDP-N-acetylmuramate. N-Acetylmuramic acid alpha-1-phosphate + UTP <=> UDP-N-acetylmuramate + Diphosphate (R11025, EC 2.7.7.99). Catalysed by N-acetyl-alpha-D-muramate 1-phosphate uridylyltransferase: GOM96_12895.

Reaction sequence 3
(1) alpha-D-Glucose => alpha-D-Glucose 6-phosphate. ATP + alpha-D-Glucose <=> ADP + alpha-D-Glucose 6-phosphate (R01786, EC 2.7.1.2). Catalysed by glucokinase: GOM96_07295, GOM96_04160.
(2) alpha-D-Glucose 6-phosphate <=> D-Glucose 1-phosphate. D-Glucose 1-phosphate <=> alpha-D-Glucose 6-phosphate (R00959, EC 5.4.2.2). Catalysed by phosphoglucomutase: GOM96_10335; phosphomannomutase / phosphoglucomutase: GOM96_12330.
(3) D-Glucose 1-phosphate <=> UDP-glucose. UTP + D-Glucose 1-phosphate <=> Diphosphate + UDP-glucose (R00289, EC 2.7.7.9). Catalysed by UTP--glucose-1-phosphate uridylyltransferase: galU (GOM96_01280).

Reaction sequence 4
(1) D-Fructose 6-phosphate <=> D-Mannose 6-phosphate. D-Mannose 6-phosphate <=> D-Fructose 6-phosphate (R00772, EC 5.3.1.8). Catalysed by mannose-1-phosphate guanylyltransferase / mannose-6-phosphate isomerase: GOM96_15170.
(2) D-Mannose 6-phosphate <=> D-Mannose 1-phosphate (R01818, EC 5.4.2.8). Catalysed by phosphomannomutase / phosphoglucomutase: GOM96_12330.
(3) D-Mannose 1-phosphate <=> GDP-mannose. GTP + D-Mannose 1-phosphate <=> Diphosphate + GDP-mannose (R00885, EC 2.7.7.13). Catalysed by mannose-1-phosphate guanylyltransferase / mannose-6-phosphate isomerase: GOM96_15170.

Further reactions
* N-Acetyl-D-glucosamine => N-Acetyl-alpha-D-glucosamine 1-phosphate. N-Acetyl-D-glucosamine + ATP <=> N-Acetyl-alpha-D-glucosamine 1-phosphate + ADP (R08968, EC 2.7.1.162, 2.7.1.-). Catalysed by N-acetylmuramate 1-kinase: GOM96_12890.
* Chitobiose => N-Acetyl-D-glucosamine. Chitobiose + H2O <=> 2 N-Acetyl-D-glucosamine (R00022, EC 3.2.1.52). Catalysed by beta-N-acetylhexosaminidase: nagZ (GOM96_18245).
* alpha-D-Glucose 6-phosphate <=> beta-D-Fructose 6-phosphate (R02740, EC 5.3.1.9). Catalysed by glucose-6-phosphate isomerase: GOM96_06985.
* alpha-D-Glucose 6-phosphate <=> D-Fructose 6-phosphate (R13199, EC 5.3.1.9). Catalysed by glucose-6-phosphate isomerase: GOM96_06985.

Other genes on the map
* GOM96_12655: 2Fe-2S iron-sulfur cluster binding domain-containing protein [K00523; EC 1.17.1.1]

This pathway is Amino sugar and nucleotide sugar metabolism - Stutzerimonas degradans.
KEGG pathway sdeg00520
Class: Metabolism > Glycan biosynthesis and metabolism

Modules complete in this genome
* UDP-Glc biosynthesis, Glc => UDP-Glc (M00549)
* UDP-GlcNAc biosynthesis, prokaryotes, Fru-6P => UDP-GlcNAc (M00909)
* UDP-MurNAc biosynthesis, Fru-6P => UDP-MurNAc (M00995)
* UDP-MurNAc biosynthesis, anhMurNAc => UDP-MurNAc (M00996)
* GDP-Man biosynthesis, Fru-6P => GDP-Man (M01000)
